A KEGG organism pathway
Organism: Shewanella aegiceratis (Prokaryotes > Bacteria > other Gammaproteobacteria > Shewanella)
Projected from a reference pathway through KEGG orthologs, so not all of it need apply to this organism.

Reaction sequence 1:
1) beta-D-Glucose 6-phosphate => D-Glucono-1,5-lactone 6-phosphate. beta-D-Glucose 6-phosphate + NADP+ <=> D-Glucono-1,5-lactone 6-phosphate + NADPH + H+ (R02736, EC 1.1.1.363, 1.1.1.49). Catalysed by glucose-6-phosphate 1-dehydrogenase: zwf (K0H80_10400). Alternatively: beta-D-Glucose 6-phosphate + NAD+ <=> D-Glucono-1,5-lactone 6-phosphate + NADH + H+ (R10907, EC 1.1.1.363). Catalysed by glucose-6-phosphate 1-dehydrogenase: zwf.
2) D-Glucono-1,5-lactone 6-phosphate => 6-Phospho-D-gluconate. D-Glucono-1,5-lactone 6-phosphate + H2O <=> 6-Phospho-D-gluconate (R02035, EC 3.1.1.31). Catalysed by 6-phosphogluconolactonase: pgl (K0H80_10395).
3) 6-Phospho-D-gluconate => D-Ribulose 5-phosphate. 6-Phospho-D-gluconate + NADP+ <=> D-Ribulose 5-phosphate + CO2 + NADPH + H+ (R01528, EC 1.1.1.44). Catalysed by 6-phosphogluconate dehydrogenase: gndA (K0H80_13085). Alternatively: 6-Phospho-D-gluconate + NAD+ <=> D-Ribulose 5-phosphate + CO2 + NADH + H+ (R10221, EC 1.1.1.343). Catalysed by 6-phosphogluconate dehydrogenase: gndA.
4) D-Ribulose 5-phosphate <=> D-Xylulose 5-phosphate (R01529, EC 5.1.3.1). Catalysed by ribulose-phosphate 3-epimerase: rpe (K0H80_01150).
5) From the product of step 3: D-Ribulose 5-phosphate <=> D-Ribose 5-phosphate. D-Ribose 5-phosphate <=> D-Ribulose 5-phosphate (R01056, EC 5.3.1.6). Catalysed by ribose 5-phosphate isomerase A: rpiA (K0H80_04185).
6) D-Ribose 5-phosphate + D-Xylulose 5-phosphate <=> Sedoheptulose 7-phosphate + D-Glyceraldehyde 3-phosphate. Sedoheptulose 7-phosphate + D-Glyceraldehyde 3-phosphate <=> D-Ribose 5-phosphate + D-Xylulose 5-phosphate (R01641, EC 2.2.1.1). Catalysed by transketolase: tkt (K0H80_03815).
7) Sedoheptulose 7-phosphate + D-Glyceraldehyde 3-phosphate <=> D-Erythrose 4-phosphate + D-Fructose 6-phosphate (R08575, EC 2.2.1.2). Catalysed by transaldolase: tal (K0H80_05420).
8) D-Erythrose 4-phosphate + D-Xylulose 5-phosphate <=> D-Fructose 6-phosphate + D-Glyceraldehyde 3-phosphate. D-Fructose 6-phosphate + D-Glyceraldehyde 3-phosphate <=> D-Erythrose 4-phosphate + D-Xylulose 5-phosphate (R01067, EC 2.2.1.1). Catalysed by transketolase: tkt.
9) D-Fructose 6-phosphate <=> alpha-D-Glucose 6-phosphate. alpha-D-Glucose 6-phosphate <=> D-Fructose 6-phosphate (R13199, EC 5.3.1.9). Catalysed by glucose-6-phosphate isomerase: pgi (K0H80_05415).
10) alpha-D-Glucose 6-phosphate <=> beta-D-Glucose 6-phosphate (R02739, EC 5.3.1.9). Catalysed by glucose-6-phosphate isomerase: pgi.

Reaction sequence 2:
1) beta-D-Glucose 6-phosphate => D-Glucono-1,5-lactone 6-phosphate. Reaction R02736 (zwf), as in step 1 of reaction sequence 1.
2) D-Glucono-1,5-lactone 6-phosphate => 6-Phospho-D-gluconate. Reaction R02035 (pgl), as in step 2 of reaction sequence 1.
3) 6-Phospho-D-gluconate => 2-Dehydro-3-deoxy-6-phospho-D-gluconate. 6-Phospho-D-gluconate <=> 2-Dehydro-3-deoxy-6-phospho-D-gluconate + H2O (R02036, EC 4.2.1.12). Catalysed by phosphogluconate dehydratase: edd (K0H80_10390).
4) 2-Dehydro-3-deoxy-6-phospho-D-gluconate <=> D-Glyceraldehyde 3-phosphate + Pyruvate (R05605, EC 4.1.2.14). Catalysed by 2-dehydro-3-deoxyphosphogluconate aldolase / (4S)-4-hydroxy-2-oxoglutarate aldolase: K0H80_10385.

Further reactions:
* D-Fructose 1,6-bisphosphate <=> D-Glyceraldehyde 3-phosphate. D-Fructose 1,6-bisphosphate <=> Glycerone phosphate + D-Glyceraldehyde 3-phosphate (R01068, EC 4.1.2.13). Catalysed by fructose-bisphosphate aldolase, class II: fba (K0H80_03830).
* D-Ribose 5-phosphate <=> 5-Phospho-alpha-D-ribose 1-diphosphate. ATP + D-Ribose 5-phosphate <=> AMP + 5-Phospho-alpha-D-ribose 1-diphosphate (R01049, EC 2.7.6.1). Catalysed by ribose-phosphate pyrophosphokinase: K0H80_14885.
* D-Xylulose 5-phosphate => D-Glyceraldehyde 3-phosphate. D-Xylulose 5-phosphate + Orthophosphate <=> Acetyl phosphate + D-Glyceraldehyde 3-phosphate + H2O (R01621, EC 4.1.2.9). Catalysed by xylulose-5-phosphate/fructose-6-phosphate phosphoketolase: K0H80_05430.
* D-Fructose 1,6-bisphosphate => D-Fructose 6-phosphate. D-Fructose 1,6-bisphosphate + H2O <=> D-Fructose 6-phosphate + Orthophosphate (R00762, EC 3.1.3.11). Catalysed by fructose-1,6-bisphosphatase I: K0H80_03930.
* alpha-D-Glucose 6-phosphate <=> beta-D-Fructose 6-phosphate (R02740, EC 5.3.1.9). Catalysed by glucose-6-phosphate isomerase: pgi.
* D-Gluconic acid => 2-Keto-D-gluconic acid. D-Gluconic acid + FAD <=> 2-Keto-D-gluconic acid + FADH2 (R01741, EC 1.1.99.3). Catalysed by gluconate 2-dehydrogenase gamma chain: K0H80_15285.
* D-Ribose <=> D-Ribose 5-phosphate. ATP + D-Ribose <=> ADP + D-Ribose 5-phosphate (R01051, EC 2.7.1.15). Catalysed by ribokinase: rbsK (K0H80_03535).
* alpha-D-Ribose 1-phosphate <=> D-Ribose 5-phosphate (R01057, EC 5.4.2.2, 5.4.2.7). Catalysed by phosphoglucomutase: pgm (K0H80_09770); phosphopentomutase: K0H80_14365.
* 2-Deoxy-D-ribose 1-phosphate <=> 2-Deoxy-D-ribose 5-phosphate (R02749, EC 5.4.2.7). Catalysed by phosphopentomutase: K0H80_14365.
* 2-Deoxy-D-ribose 5-phosphate <=> D-Glyceraldehyde 3-phosphate. 2-Deoxy-D-ribose 5-phosphate <=> D-Glyceraldehyde 3-phosphate + Acetaldehyde (R01066, EC 4.1.2.4). Catalysed by deoxyribose-phosphate aldolase: deoC (K0H80_14375).
* Deoxyribose <=> 2-Deoxy-D-ribose 5-phosphate. 2-Deoxy-D-ribose 5-phosphate + ADP <=> Deoxyribose + ATP (R02750, EC 2.7.1.15). Catalysed by ribokinase: rbsK.

This pathway is Pentose phosphate pathway - Shewanella aegiceratis.
KEGG pathway saeg00030
Class: Metabolism > Carbohydrate metabolism

Modules complete in this genome:
* Pentose phosphate pathway (Pentose phosphate cycle) (M00004)
* PRPP biosynthesis, ribose-5P => PRPP (M00005)
* Pentose phosphate pathway, oxidative phase, glucose-6P => ribulose-5P (M00006)
* Pentose phosphate pathway, non-oxidative phase, fructose-6P => ribose-5P (M00007)
* Entner-Doudoroff pathway, glucose-6P => glyceraldehyde-3P + pyruvate (M00008)
